Organism: Saccharothrix syringae. Proteins placed by automatic annotation (unreviewed entries).

Sub-pathway: CO(2) and NH(3) from urea (urease route)
Step 1 of 1: urease (EC 3.5.1.5). Genes: ureA (EKG83_02630, A0A5Q0GQZ9), ureB (EKG83_02635, A0A5Q0GR16), ureC (EKG83_02640, A0A5Q0GRD7)
  urea + 2 H2O + H(+) = hydrogencarbonate + 2 NH4(+) [RHEA:20557]

Pathway: urea degradation (nitrogen metabolism) in Saccharothrix syringae.
